CDP-diacylglycerol biosynthesis in Veillonella montpellierensis DNF00314

Class: Phospholipid metabolism. Proteins placed by automatic annotation (unreviewed entries).

Sub-pathway: CDP-diacylglycerol from sn-glycerol 3-phosphate
Step 3 of 3: phosphatidate cytidylyltransferase (EC 2.7.7.41). Genes: HMPREF0872_01080 (A0A096CSA6)
  a 1,2-diacyl-sn-glycero-3-phosphate + CTP + H(+) = a CDP-1,2-diacyl-sn-glycerol + diphosphate [RHEA:16229]
